Teichoic acid biosynthesis in Paenibacillus glacialis

Class: Cell wall biogenesis. Proteins placed by automatic annotation (unreviewed entries).

Member: N-acetylglucosaminyldiphosphoundecaprenol N-acetyl-beta-D-mannosaminyltransferase (EC 2.4.1.187). Genes: PGLA_10695 (A0A162K4J2)
  UDP-N-acetyl-alpha-D-mannosamine + N-acetyl-alpha-D-glucosaminyl-di-trans,octa-cis-undecaprenyl diphosphate = N-acetyl-beta-D-mannosaminyl-(1->4)-N-acetyl-alpha-D-glucosaminyl di-trans,octa-cis-undecaprenyl diphosphate + UDP + H(+) [RHEA:16053]
